Organism: Brachypodium distachyon
Source: MapMan bin assignment (PLAZA 5.0)

Genes assigned to this bin (5):
LOC100821437, LOC100828927, LOC100826235, LOC100839982, LOC100822640

MapMan bin: Lipid metabolism > lipid degradation > phospholipase activities > phospholipase D activities > phospholipase D (PLD-alpha)
Identifier: 5.7.2.4.1
Parent bin: Lipid metabolism > lipid degradation > phospholipase activities > phospholipase D activities
